A KEGG organism pathway
Organism: Gloeomargarita lithophora (Prokaryotes > Bacteria > Cyanobacteriota > Gloeomargarita)
The steps and any description are KEGG's general ones. This genome's genes are matched to them by orthology.

[Reaction sequence 1]
1) L-Serine <=> O-Acetyl-L-serine. L-Serine + Acetyl-CoA <=> O-Acetyl-L-serine + CoA (R00586, EC 2.3.1.30). Catalysed by serine O-acetyltransferase: cysE (GlitD10_0221).
2) O-Acetyl-L-serine + Hydrogen sulfide => L-Cysteine. O-Acetyl-L-serine + Hydrogen sulfide <=> L-Cysteine + Acetate (R00897, EC 2.5.1.47). Catalysed by cysteine synthase: cysK-1 (GlitD10_1860), cysK-2 (GlitD10_2911).

[Reaction sequence 2 (genes listed for only part of it)]
1) L-Aspartate => 4-Phospho-L-aspartate. ATP + L-Aspartate <=> ADP + 4-Phospho-L-aspartate (R00480, EC 2.7.2.4). Catalysed by aspartate kinase: lysC (GlitD10_2289).
2) 4-Phospho-L-aspartate => L-Aspartate 4-semialdehyde. L-Aspartate 4-semialdehyde + Orthophosphate + NADP+ <=> 4-Phospho-L-aspartate + NADPH + H+ (R02291, EC 1.2.1.11). Catalysed by aspartate-semialdehyde dehydrogenase: asd (GlitD10_1099).
3) L-Aspartate 4-semialdehyde <=> L-Homoserine. L-Homoserine + NAD+ <=> L-Aspartate 4-semialdehyde + NADH + H+ (R01773, EC 1.1.1.3). Catalysed by homoserine dehydrogenase: GlitD10_1025. Alternatively: L-Homoserine + NADP+ <=> L-Aspartate 4-semialdehyde + NADPH + H+ (R01775, EC 1.1.1.3). Catalysed by homoserine dehydrogenase: GlitD10_1025.
4) L-Homoserine <=> O-Succinyl-L-homoserine. Reaction R01777. No gene is listed for this step.
5) O-Succinyl-L-homoserine => L-Cystathionine. Reaction R03260. No gene is listed for this step.
6) From the product of step 3: L-Homoserine => O-Phospho-L-homoserine. ATP + L-Homoserine <=> ADP + O-Phospho-L-homoserine (R01771, EC 2.7.1.39). Catalysed by homoserine kinase: thrB1 (GlitD10_2656).
7) O-Phospho-L-homoserine => L-Cystathionine. Reaction R13363. No gene is listed for this step.
8) L-Cystathionine => L-Homocysteine. Reaction R01286. No gene is listed for this step.
9) L-Homocysteine => L-Methionine. 5-Methyltetrahydrofolate + L-Homocysteine <=> Tetrahydrofolate + L-Methionine (R00946, EC 2.1.1.13). Catalysed by 5-methyltetrahydrofolate--homocysteine methyltransferase: metH (GlitD10_0541).

[Reaction sequence 3 (genes listed for only part of it)]
1) L-Methionine => S-Adenosyl-L-methionine. Orthophosphate + Diphosphate + S-Adenosyl-L-methionine <=> ATP + L-Methionine + H2O (R00177, EC 2.5.1.6). Catalysed by S-adenosylmethionine synthetase: metK (GlitD10_2381).
2) S-Adenosyl-L-methionine => S-Adenosyl-L-homocysteine. S-Adenosyl-L-methionine + DNA cytosine <=> S-Adenosyl-L-homocysteine + 5-Methylcytosine in DNA (R04858, EC 2.1.1.37). Catalysed by DNA (cytosine-5)-methyltransferase 1: dcm-1 (GlitD10_0218), dcm-2 (GlitD10_0837), dcm-3 (GlitD10_1040), dcm-4 (GlitD10_1268), dcm-5 (GlitD10_1521), dcm-6 (GlitD10_2350).
3) S-Adenosyl-L-homocysteine => L-Homocysteine. S-Adenosyl-L-homocysteine + H2O <=> Adenosine + L-Homocysteine (R00192, EC 3.13.2.1). Catalysed by adenosylhomocysteinase: ahcY (GlitD10_0982).
4) L-Serine + L-Homocysteine => L-Cystathionine. Reaction R01290. No gene is listed for this step.

[Further reactions]
  5'-Methylthioadenosine => S-Methyl-5-thio-D-ribose 1-phosphate. 5'-Methylthioadenosine + Orthophosphate <=> Adenine + S-Methyl-5-thio-D-ribose 1-phosphate (R01402, EC 2.4.2.28). Catalysed by 5'-methylthioadenosine phosphorylase: mtaP (GlitD10_0232); purine-nucleoside/S-methyl-5'-thioadenosine phosphorylase / adenosine deaminase: GlitD10_0151.
  S-Methyl-5-thio-D-ribose 1-phosphate <=> S-Methyl-5-thio-D-ribulose 1-phosphate (R04420, EC 5.3.1.23). Catalysed by methylthioribose-1-phosphate isomerase: mtnA (GlitD10_2579).
  L-Aspartate 4-semialdehyde => L-Homocysteine. Hydrogen sulfide + L-Aspartate 4-semialdehyde + 2 Reduced ferredoxin + 2 H+ <=> L-Homocysteine + H2O + 2 Oxidized ferredoxin (R12505, EC 2.8.1.16). Catalysed by L-aspartate semialdehyde sulfurtransferase: GlitD10_2770; L-aspartate semialdehyde sulfurtransferase ferredoxin: GlitD10_1368.
  gamma-L-Glutamyl-L-2-aminobutyrate => Ophthalmate. ATP + gamma-L-Glutamyl-L-2-aminobutyrate + Glycine <=> ADP + Orthophosphate + Ophthalmate (R10994, EC 6.3.2.3). Catalysed by glutathione synthase: gshB (GlitD10_1767).
  3-Sulfino-L-alanine => 3-Sulfinylpyruvate. 3-Sulfino-L-alanine + 2-Oxoglutarate <=> 3-Sulfinylpyruvate + L-Glutamate (R02619, EC 2.6.1.1). Catalysed by aspartate aminotransferase: aspB (GlitD10_1393).
  Mercaptopyruvate => 3-Mercaptolactate. 3-Mercaptolactate + NAD+ <=> Mercaptopyruvate + NADH + H+ (R03104, EC 1.1.1.27). Catalysed by L-lactate dehydrogenase: ldh (GlitD10_1672).
  Mercaptopyruvate => Pyruvate. Mercaptopyruvate + Thioredoxin <=> Hydrogen sulfide + Pyruvate + Thioredoxin disulfide (R03105, EC 2.8.1.2). Catalysed by thiosulfate/3-mercaptopyruvate sulfurtransferase: GlitD10_2342.
  L-Cysteine <=> Mercaptopyruvate. L-Cysteine + 2-Oxoglutarate <=> Mercaptopyruvate + Glutamate (R00896, EC 2.6.1.1). Catalysed by aspartate aminotransferase: aspB.
  L-Cysteate <=> 3-Sulfopyruvate. L-Cysteate + 2-Oxoglutarate <=> 3-Sulfopyruvate + L-Glutamate (R02433, EC 2.6.1.1). Catalysed by aspartate aminotransferase: aspB.
  3-Phosphonooxypyruvate <=> 3-Phospho-D-glycerate. 3-Phospho-D-glycerate + NAD+ <=> 3-Phosphonooxypyruvate + NADH + H+ (R01513, EC 1.1.1.95). Catalysed by D-3-phosphoglycerate dehydrogenase / 2-oxoglutarate reductase: GlitD10_1657.
  O-Phospho-L-serine => L-Cysteine. O-Phospho-L-serine + Hydrogen sulfide <=> L-Cysteine + Orthophosphate (R07274, EC 2.5.1.47). Catalysed by cysteine synthase: cysK-1, cysK-2.

Name of this pathway: Cysteine and methionine metabolism - Gloeomargarita lithophora
KEGG pathway glt00270
Class: Metabolism > Amino acid metabolism

[Modules complete in this genome]
  Cysteine biosynthesis, serine => cysteine (M00021)
